(R)-mevalonate biosynthesis in Wolfiporia cocos MD-104 SS10

Class: Metabolic intermediate biosynthesis. Proteins placed by automatic annotation (unreviewed entries).

Sub-pathway: (R)-mevalonate from acetyl-CoA
Step 3 of 3: hydroxymethylglutaryl-CoA reductase (NADPH) (EC 1.1.1.34). Genes: WOLCODRAFT_27079 (A0A2H3JRN7)
  (R)-mevalonate + 2 NADP(+) + CoA = (3S)-3-hydroxy-3-methylglutaryl-CoA + 2 NADPH + 2 H(+) [RHEA:15989]
